# Streptomycin biosynthesis - Aquella oligotrophica
KEGG pathway nba00521
Organism: Aquella oligotrophica (Prokaryotes > Bacteria > Betaproteobacteria > Aquella)
The steps and any description are KEGG's general ones. This genome's genes are matched to them by orthology.
Class: Metabolism > Biosynthesis of other secondary metabolites

Streptomycin is an aminocyclitol-aminoglycoside antibiotic produced by Streptomyces griseus. Streptomycin consists of aminocyclitol (streptidine), 6-deoxyhexose (streptose), and N-methyl-L-glucosamine moieties, which are formed by independent biosynthetic pathways. All of the moieties are derived from D-glucose. The streptidine moiety is synthesized via myo-inositol, which is then oxidized at C-1 and transaminated to give scyllo-inosamine. After phosphorylation, the compound is transamidinated by arginine. The same procedure is repeated at the C-3 position. The streptose moiety is made from D-glucose via a dTDP-glucose pathway. The exact biosynthetic route for the N-methyl-L-glucosamine moiety is unknown, though the biosynthetic gene cluster have been proposed.

dTDP-L-Rha biosynthesis, Glc-1P => dTDP-L-Rha (module M00793, complete in this genome)
1) D-Glucose 1-phosphate => dTDP-glucose. dTTP + D-Glucose 1-phosphate <=> Diphosphate + dTDP-glucose (R02328, EC 2.7.7.24). Catalysed by glucose-1-phosphate thymidylyltransferase: rfbA (CUN60_03465).
2) dTDP-glucose => dTDP-4-oxo-6-deoxy-D-glucose. dTDP-glucose <=> dTDP-4-oxo-6-deoxy-D-glucose + H2O (R06513, EC 4.2.1.46). Catalysed by dTDP-glucose 4,6-dehydratase: rfbB (CUN60_03475).
3) dTDP-4-oxo-6-deoxy-D-glucose <=> dTDP-4-dehydro-beta-L-rhamnose (R06514, EC 5.1.3.13). Catalysed by dTDP-4-dehydrorhamnose 3,5-epimerase: rfbC (CUN60_03470).
4) dTDP-4-dehydro-beta-L-rhamnose => dTDP-L-rhamnose. dTDP-L-rhamnose + NADP+ <=> dTDP-4-dehydro-beta-L-rhamnose + NADPH + H+ (R02777, EC 1.1.1.133). Catalysed by dTDP-4-dehydrorhamnose reductase: rfbD (CUN60_03480).

Further reactions
* D-Glucose 1-phosphate <=> D-Glucose 6-phosphate (R08639, EC 5.4.2.2). Catalysed by phosphoglucomutase: CUN60_06000; phosphomannomutase / phosphoglucomutase: CUN60_08870.
* 1D-myo-Inositol 3-phosphate => myo-Inositol. 1D-myo-Inositol 3-phosphate + H2O <=> myo-Inositol + Orthophosphate (R01187, EC 3.1.3.25). Catalysed by myo-inositol-1(or 4)-monophosphatase: CUN60_11405.
* D-Glucose => D-Glucose 6-phosphate. ATP + D-Glucose <=> ADP + D-Glucose 6-phosphate (R00299, EC 2.7.1.2). Catalysed by glucokinase: CUN60_10500; glucokinase: CUN60_04065.

Modules complete in this genome
* dTDP-L-Rha biosynthesis, Glc-1P => dTDP-L-Rha (M00793)
